Fatty acid biosynthesis in Marispirochaeta aestuarii

Class: Lipid metabolism. Proteins placed by automatic annotation (unreviewed entries).

Member: beta-ketoacyl-[acyl-carrier-protein] synthase III (EC 2.3.1.180). Genes: fabH (B4O97_06135, A0A1Y1S0J6)
  malonyl-[ACP] + acetyl-CoA + H(+) = 3-oxobutanoyl-[ACP] + CO2 + CoA [RHEA:12080]
Member: 3-oxoacyl-[acyl-carrier-protein] reductase (EC 1.1.1.100). Genes: B4O97_06145 (A0A1Y1S0D3)
  a (3R)-hydroxyacyl-[ACP] + NADP(+) = a 3-oxoacyl-[ACP] + NADPH + H(+) [RHEA:17397]
Member: trans-2-enoyl-CoA reductase (NAD(+)) (EC 1.3.1.44). Genes: fabV (B4O97_06160, A0A1Y1S0D2)
  a 2,3-saturated acyl-CoA + NAD(+) = a (2E)-enoyl-CoA + NADH + H(+) [RHEA:18177]
Member: beta-ketoacyl-[acyl-carrier-protein] synthase I (EC 2.3.1.41); beta-ketoacyl-[acyl-carrier-protein] synthase II (EC 2.3.1.179). Genes: B4O97_06150 (A0A1Y1S0D6), B4O97_01375 (A0A1Y1S443)
  a fatty acyl-[ACP] + malonyl-[ACP] + H(+) = a 3-oxoacyl-[ACP] + holo-[ACP] + CO2 [RHEA:22836]
  (9Z)-hexadecenoyl-[ACP] + malonyl-[ACP] + H(+) = 3-oxo-(11Z)-octadecenoyl-[ACP] + holo-[ACP] + CO2 [RHEA:55040]
Other members. Genes: acpP (B4O97_16585, A0A1Y1RU80)
